Pathway: Lysine biosynthesis - Christiangramia flava
KEGG pathway gfl00300
Organism: Christiangramia flava (Prokaryotes > Bacteria > Bacteroidota > Christiangramia)
The steps and any description are KEGG's general ones. This genome's genes are matched to them by orthology.
Class: Metabolism > Amino acid metabolism

## Lysine biosynthesis, DAP aminotransferase pathway, aspartate => lysine (module M00527, complete in this genome)
1. L-Aspartate => 4-Phospho-L-aspartate. ATP + L-Aspartate <=> ADP + 4-Phospho-L-aspartate (R00480, EC 2.7.2.4). Catalysed by aspartate kinase: GRFL_1679, GRFL_3243; bifunctional aspartokinase / homoserine dehydrogenase 1: GRFL_0062, GRFL_2103.
2. 4-Phospho-L-aspartate => L-Aspartate 4-semialdehyde. L-Aspartate 4-semialdehyde + Orthophosphate + NADP+ <=> 4-Phospho-L-aspartate + NADPH + H+ (R02291, EC 1.2.1.11). Catalysed by aspartate-semialdehyde dehydrogenase: GRFL_1463.
3. L-Aspartate 4-semialdehyde => (2S,4S)-4-Hydroxy-2,3,4,5-tetrahydrodipicolinate. L-Aspartate 4-semialdehyde + Pyruvate <=> (2S,4S)-4-Hydroxy-2,3,4,5-tetrahydrodipicolinate + H2O (R10147, EC 4.3.3.7). Catalysed by 4-hydroxy-tetrahydrodipicolinate synthase: GRFL_0425.
4. (2S,4S)-4-Hydroxy-2,3,4,5-tetrahydrodipicolinate => 2,3,4,5-Tetrahydrodipicolinate. 2,3,4,5-Tetrahydrodipicolinate + NAD+ + H2O <=> (2S,4S)-4-Hydroxy-2,3,4,5-tetrahydrodipicolinate + NADH + H+ (R04198, EC 1.17.1.8). Catalysed by 4-hydroxy-tetrahydrodipicolinate reductase: GRFL_2660. Alternatively: 2,3,4,5-Tetrahydrodipicolinate + NADP+ + H2O <=> (2S,4S)-4-Hydroxy-2,3,4,5-tetrahydrodipicolinate + NADPH + H+ (R04199, EC 1.17.1.8). Catalysed by 4-hydroxy-tetrahydrodipicolinate reductase: GRFL_2660.
5. 2,3,4,5-Tetrahydrodipicolinate <=> LL-2,6-Diaminoheptanedioate. LL-2,6-Diaminoheptanedioate + 2-Oxoglutarate <=> 2,3,4,5-Tetrahydrodipicolinate + L-Glutamate + H2O (R07613, EC 2.6.1.83). Catalysed by LL-diaminopimelate aminotransferase: GRFL_2121.
6. LL-2,6-Diaminoheptanedioate <=> meso-2,6-Diaminoheptanedioate (R02735, EC 5.1.1.7). Catalysed by diaminopimelate epimerase: GRFL_0446.
7. meso-2,6-Diaminoheptanedioate => L-Lysine. meso-2,6-Diaminoheptanedioate <=> L-Lysine + CO2 (R00451, EC 4.1.1.20). Catalysed by diaminopimelate decarboxylase: GRFL_2609.

## Lysine biosynthesis, succinyl-DAP pathway, aspartate => lysine (module M00016, partly present)
1. L-Aspartate => 4-Phospho-L-aspartate. Reaction R00480 (GRFL_1679, GRFL_3243, GRFL_0062, GRFL_2103), as in step 1 of module M00527.
2. 4-Phospho-L-aspartate => L-Aspartate 4-semialdehyde. Reaction R02291 (GRFL_1463), as in step 2 of module M00527.
3. L-Aspartate 4-semialdehyde => (2S,4S)-4-Hydroxy-2,3,4,5-tetrahydrodipicolinate. Reaction R10147 (GRFL_0425), as in step 3 of module M00527.
4. (2S,4S)-4-Hydroxy-2,3,4,5-tetrahydrodipicolinate => 2,3,4,5-Tetrahydrodipicolinate. Reaction R04198 (GRFL_2660), as in step 4 of module M00527. Alternatively: Reaction R04199 (GRFL_2660), as in step 4 of module M00527.
5. 2,3,4,5-Tetrahydrodipicolinate => N-Succinyl-2-L-amino-6-oxoheptanedioate. Succinyl-CoA + 2,3,4,5-Tetrahydrodipicolinate + H2O <=> CoA + N-Succinyl-2-L-amino-6-oxoheptanedioate (R04365, EC 2.3.1.117). Catalysed by 2,3,4,5-tetrahydropyridine-2,6-dicarboxylate N-succinyltransferase: GRFL_2535.
6. N-Succinyl-2-L-amino-6-oxoheptanedioate <=> N-Succinyl-LL-2,6-diaminoheptanedioate. N-Succinyl-LL-2,6-diaminoheptanedioate + 2-Oxoglutarate <=> N-Succinyl-2-L-amino-6-oxoheptanedioate + L-Glutamate (R04475, EC 2.6.1.17). Catalysed by acetylornithine/N-succinyldiaminopimelate aminotransferase: GRFL_0167, GRFL_2630.
7. N-Succinyl-LL-2,6-diaminoheptanedioate => LL-2,6-Diaminoheptanedioate. Reaction R02734. No gene is listed for this step.
8. LL-2,6-Diaminoheptanedioate <=> meso-2,6-Diaminoheptanedioate. Reaction R02735 (GRFL_0446), as in step 6 of module M00527.
9. meso-2,6-Diaminoheptanedioate => L-Lysine. Reaction R00451 (GRFL_2609), as in step 7 of module M00527.

## Further reactions
* meso-2,6-Diaminoheptanedioate => UDP-N-acetylmuramoyl-L-alanyl-gamma-D-glutamyl-meso-2,6-diaminopimelate. ATP + UDP-N-acetylmuramoyl-L-alanyl-D-glutamate + meso-2,6-Diaminoheptanedioate <=> ADP + Orthophosphate + UDP-N-acetylmuramoyl-L-alanyl-gamma-D-glutamyl-meso-2,6-diaminopimelate (R02788, EC 6.3.2.13). Catalysed by UDP-N-acetylmuramoyl-L-alanyl-D-glutamate--2,6-diaminopimelate ligase: GRFL_0735.
* UDP-N-acetylmuramoyl-L-alanyl-gamma-D-glutamyl-meso-2,6-diaminopimelate => UDP-N-acetylmuramoyl-L-alanyl-D-glutamyl-6-carboxy-L-lysyl-D-alanyl-D-alanine. ATP + UDP-N-acetylmuramoyl-L-alanyl-gamma-D-glutamyl-meso-2,6-diaminopimelate + D-Alanyl-D-alanine <=> ADP + Orthophosphate + UDP-N-acetylmuramoyl-L-alanyl-D-glutamyl-6-carboxy-L-lysyl-D-alanyl-D-alanine (R04617, EC 6.3.2.10). Catalysed by UDP-N-acetylmuramoyl-tripeptide--D-alanyl-D-alanine ligase: GRFL_0845.
* L-Homoserine <=> L-Aspartate 4-semialdehyde. L-Homoserine + NAD+ <=> L-Aspartate 4-semialdehyde + NADH + H+ (R01773, EC 1.1.1.3). Catalysed by bifunctional aspartokinase / homoserine dehydrogenase 1: GRFL_0062, GRFL_2103.
* L-Homoserine <=> L-Aspartate 4-semialdehyde. L-Homoserine + NADP+ <=> L-Aspartate 4-semialdehyde + NADPH + H+ (R01775, EC 1.1.1.3). Catalysed by bifunctional aspartokinase / homoserine dehydrogenase 1: GRFL_0062, GRFL_2103.

## Modules complete in this genome
* Lysine biosynthesis, DAP aminotransferase pathway, aspartate => lysine (M00527)
